Tricarboxylic acid cycle in Chlamydia abortus S26/3

Class: Carbohydrate metabolism. Proteins placed by automatic annotation (unreviewed entries).

Sub-pathway: (S)-malate from fumarate
Step 1 of 1: fumarate hydratase (EC 4.2.1.2). Genes: fumR (CAB715, Q5L5C9)
  (S)-malate = fumarate + H2O [RHEA:12460]

Sub-pathway: succinate from succinyl-CoA (ligase route)
Step 1 of 1: succinate--CoA ligase (ADP-forming) (EC 6.2.1.5); succinate--CoA ligase (GDP-forming) (EC 6.2.1.4). Genes: sucD (CAB751, Q5L594)
  succinate + ATP + CoA = succinyl-CoA + ADP + phosphate [RHEA:17661]
  GTP + succinate + CoA = succinyl-CoA + GDP + phosphate [RHEA:22120]
